# Epstein-Barr virus infection - Sus scrofa (pig)
KEGG pathway ssc05169
Organism: Sus scrofa (pig) (Eukaryotes > Animals > Mammals > Artiodactyla)
Projected from a reference pathway through KEGG orthologs, so not all of it need apply to this organism.
Class: Human Diseases > Infectious disease: viral

Epstein-Barr virus (EBV) is a gamma-herpes virus that widely infects human populations predominantly at an early age but remains mostly asymptomatic. EBV has been linked to a wide spectrum of human malignancies, including nasopharyngeal carcinoma and other hematologic cancers, like Hodgkin's lymphoma, Burkitt's lymphoma (BL), B-cell immunoblastic lymphoma in HIV patients, and posttransplant-associated lymphoproliferative diseases.  EBV has the unique ability to establish life-long latent infection in primary human B lymphocytes. During latent infection, EBV expresses a small subset of genes, including 6 nuclear antigens (EBNA-1, -2, -3A, -3B, -3C, and -LP), 3 latent membrane proteins (LMP-1, -2A, and -2B), 2 small noncoding RNAs (EBER-1 and 2). On the basis of these latent gene expression, three different latency patterns associated with the types of cancers are recognized.

## Interactions and regulation (reference wiring, genes placed by orthology)
- Key: -> activation, -| inhibition, => induced expression, =| repressed expression, --- binding, -+- dissociation, ..> indirect effect, -/- lost interaction, ... state change.
- TLR2 -> MYD88
- MYD88 -> IRAK4/IRAK1
- IRAK4/IRAK1 -> TAB1/TAB2
- NFKB1/RELA -+- NFKBIB/NFKBIA/NFKBIE
- NFKB1/RELA => TNF; IL6
- FAS -> FADD
- FADD -> CASP8
- CASP8 -> CASP3; BID
- BID -> BAX/BAK1
- BAX/BAK1 -> CYCS group (CYCS, 100522842 [CYC], 100519295 [CYC], 100621347 [CYC]) (indirect effect)
- CYCS group -> APAF1
- APAF1 -> CASP9
- CASP9 -> CASP3
- EIF2AK2 -> FADD
- RIGI -> MAVS
- MAVS -> the complex of TRAF6 + MAP3K7 + TAB1/TAB2; TRAF3
- the complex of TRAF6 + MAP3K7 + TAB1/TAB2 -> CHUK/IKBKB/IKBKG (phosphorylation)
- CHUK/IKBKB/IKBKG phosphorylates NFKBIB/NFKBIA/NFKBIE
- TRAF3 -> the complex of TBK1 + IKBKE
- the complex of TBK1 + IKBKE -> IRF7; IRF3 (phosphorylation)
- IRF3 => IFNA1 group (IFNA1, IFN-ALPHA-8, 100153661 [IFNA], IFN-ALPHA-9, IFN-ALPHA-13, IFN-ALPHA-15, IFN-ALPHAOMEGA, IFN-ALPHA-5, IFN-ALPHA-16, 100153325 [IFNA], 100737904 [IFNA], IFN-ALPHA-17, IFN-ALPHA-10, 100156936 [IFNA], IFN-ALPHA-1); IFNB1
- IRF7 => IFNA1 group; IFNB1
- IFNB1 group (IFNA1, IFNB1, IFN-ALPHA-8, 100153661 [IFNA], IFN-ALPHA-9, IFN-ALPHA-13, IFN-ALPHA-15, IFN-ALPHAOMEGA, IFN-ALPHA-5, IFN-ALPHA-16, 100153325 [IFNA], 100737904 [IFNA], IFN-ALPHA-17, IFN-ALPHA-10, 100156936 [IFNA], IFN-ALPHA-1) -> IFNAR1/IFNAR2
- IFNAR1/IFNAR2 -> JAK1; TYK2
- JAK1 -> the complex of STAT1 + STAT2 + IRF9
- the complex of STAT1 + STAT2 + IRF9 => EIF2AK2; OAS1/OAS2; IRF7; CXCL10; ISG15
- TYK2 -> the complex of STAT1 + STAT2 + IRF9
- the complex of TAP1/TAP2 + TAPBP --- the complex of PDIA3 + CALR
- the complex of PDIA3 + CALR --- SLA-7 group (SLA-7, SLA-2, SLA-3, SLA-1B, SLA-5B, SLA-8, SLA-6)
- SLA-7 group --- B2M
- the complex of SIN3A + SAP30L/SAP30 + CIRSR + NCOR2 + HDAC2/HDAC1 -| RBPJ/RBPJL
- RBPJ/RBPJL => HES1; FCER2; RUNX3; MYC
- USP7 -> TP53
- TP53 => CDKN1A; GADD45G/GADD45A/GADD45B; BAX; BAK1; DDB2; POLK
- TRAF3/TRAF5 -> PIK3CD group (PIK3CD, PIK3CA, PIK3CB, PIK3R3, PIK3R2, PIK3R1); MAP3K14 (indirect effect)
- MAP3K14 -> CHUK (phosphorylation)
- CHUK -> RELB/NFKB2 (phosphorylation)
- RELB/NFKB2 => FCER2; ENTPD1/ENTPD8/ENTPD3; CD40; CD44; ITGAL; CD58; ICAM1; VIM; TNFAIP3; BCL2
- PIK3CD group -> Phosphatidylinositol-3,4,5-trisphosphate
- Phosphatidylinositol-3,4,5-trisphosphate -> AKT1/AKT3/AKT2
- NFKB1/RELA => FCER2; ENTPD1/ENTPD8/ENTPD3; CD40; CD44; ITGAL; CD58; ICAM1; VIM; TNFAIP3; BCL2
- MDM2 -| TP53 (ubiquitination)
- TRADD -> MAP3K14 (indirect effect)
- TRADD -> the complex of TRAF6 + TAB1/TAB2 + MAP3K7; the complex of TRAF2 + RIPK1
- the complex of TRAF2 + RIPK1 -> MAP2K3/MAP2K6
- MAP2K3/MAP2K6 -> MAPK12 group (MAPK12, MAPK14, MAPK13, MAPK11) (phosphorylation)
- MAPK12 group -> JUN (phosphorylation)
- JUN => FCER2; ENTPD1/ENTPD8/ENTPD3; CD40; CD44; ITGAL; CD58; ICAM1; VIM; TNFAIP3; BCL2
- MAP3K7 -> CHUK/IKBKB/IKBKG; MAP2K4/MAP2K7 (phosphorylation)
- MAP2K4/MAP2K7 -> MAPK8/MAPK10/MAPK9 (phosphorylation)
- MAPK8/MAPK10/MAPK9 -> JUN (phosphorylation)
- NEDD4 -| LYN; SYK (ubiquitination)
- SYK -> PIK3CD group
- PIK3CD group -> RAC1
- LYN -> PIK3CD group
- JAK3 -> the complex of STAT1 + STAT3
- SKP2 -| CDKN1B (ubiquitination)
- CDKN1B -| the complex of CDK4 + CCND1/CCND2/CCND3; the complex of CDK2 + CCNA2 group (CCNA2, CCNA1, CCNE2, CCNE1)
- the complex of CDK2 + CCNA2 group phosphorylates RB1
- RB1 -+- E2F1/E2F2/E2F3
- the complex of CDK4 + CCND1/CCND2/CCND3 phosphorylates RB1
- CDKN1A -| the complex of CDK4 + CCND1/CCND2/CCND3; the complex of CDK2 + CCNA2 group
- SKP2 -> RB1 (ubiquitination)
- 396781 [IGH]/100038328 [IGH] -> LYN; SYK
- SYK -> the complex of BTK + BLNK
- SYK -> SYK (indirect effect)
- the complex of BTK + BLNK -> PLCG2
- PLCG2 -> D-myo-Inositol 1,4,5-trisphosphate
- LYN -> the complex of BTK + BLNK
- LYN -> LYN (indirect effect)

## Genes
- CD19 (397669): B-lymphocyte antigen CD19 precursor [K06465]
- SLA-DMA (445528): SLA-DM alpha chain precursor [K06752]
- SLA-DRA (100135040): MHC class II DR-alpha precursor [K06752]
- SLA-DOB1 (100135049): MHC class II, DO beta precursor [K06752]
- SLA-DMB (100135050): MHC class II, DM beta precursor [K06752]
- SLA-DQB1 (100037921): SLA class II histocompatibility antigen, DQ haplotype C beta chain precursor [K06752]
- SLA-DQA (100153387): SLA class II histocompatibility antigen, DQ haplotype D alpha chain precursor [K06752]
- SLA-DRB1 (100153386): MHC class II histocompatibility antigen SLA-DRB1 precursor [K06752]
- SLA-DOA (100157996): SLA class II histocompatibility antigen, DO alpha chain precursor [K06752]
- SLA-DRB5 (106504372): DLA class II histocompatibility antigen, DR-1 beta chain-like precursor [K06752]
- TLR2 (396623): toll-like receptor 2 precursor [K10159]
- MYD88 (396646): myeloid differentiation primary response protein MyD88 [K04729]
- IRAK4 (100127166): interleukin-1 receptor-associated kinase 4 [K04733; EC 2.7.11.1]
- IRAK1 (396606): LOW QUALITY PROTEIN: interleukin-1 receptor-associated kinase 1 [K04730; EC 2.7.11.1]
- TRAF6 (396629): TNF receptor-associated factor 6 [K03175; EC 2.3.2.27]
- TAB1 (100153785): TGF-beta-activated kinase 1 and MAP3K7-binding protein 1 [K04403]
- TAB2 (100156182): TGF-beta-activated kinase 1 and MAP3K7-binding protein 2 isoform X1 [K04404]
- MAP3K7 (100135663): mitogen-activated protein kinase kinase kinase 7 [K04427; EC 2.7.11.25]
- CHUK (100135662): inhibitor of nuclear factor kappa-B kinase subunit alpha [K04467; EC 2.7.11.10]
- IKBKB (100101471): inhibitor of nuclear factor kappa-B kinase subunit beta [K07209; EC 2.7.11.10]
- IKBKG (100127355): NF-kappa-B essential modulator [K07210]
- NFKBIA (406188): NF-kappa-B inhibitor alpha [K04734]
- NFKB1 (751869): nuclear factor NF-kappa-B p105 subunit [K02580]
- RELA (100135665): transcription factor p65 [K04735]
- TNF (397086): tumor necrosis factor [K03156]
- IL6 (399500): interleukin-6 precursor [K05405]
- RIGI (396723): probable ATP-dependent RNA helicase DDX58 [K12646; EC 5.6.2.6]
- MAVS (100037290): mitochondrial antiviral-signaling protein [K12648]
- TRAF3 (100156979): TNF receptor-associated factor 3 isoform X1 [K03174]
- TBK1 (100125828): serine/threonine-protein kinase TBK1 [K05410; EC 2.7.11.10]
- IKBKE (100519508): inhibitor of nuclear factor kappa-B kinase subunit epsilon isoform X1 [K07211; EC 2.7.11.10]
- IRF7 (100037289): interferon regulatory factor 7 [K09447]
- IRF3 (396656): interferon regulatory factor 3 [K05411]
- IFNA1 (397686): interferon alpha-1 precursor [K05414]
- IFN-ALPHA-8 (100153724): uncharacterized protein LOC100153724 precursor [K05414]
- 100153661: interferon alpha-14 precursor [K05414]
- IFN-ALPHA-9 (100157766): uncharacterized protein LOC100157766 precursor [K05414]
- IFN-ALPHA-13 (100152100): uncharacterized protein LOC100152100 precursor [K05414]
- IFN-ALPHA-15 (100152504): uncharacterized protein LOC100152504 precursor [K05414]
- IFN-ALPHAOMEGA (100310806): interferon-alphaomega precursor [K05414]
- IFN-ALPHA-5 (100303758): interferon, alpha 5 precursor [K05414]
- IFN-ALPHA-16 (100157735): uncharacterized protein LOC100157735 precursor [K05414]
- 100153325: interferon alpha-2 precursor [K05414]
- 100737904: interferon alpha-1-like [K05414]
- IFN-ALPHA-17 (100154938): uncharacterized protein LOC100154938 precursor [K05414]
- IFN-ALPHA-10 (100156561): interferon-alpha-10 precursor [K05414]
- 100156936: interferon alpha-11 precursor [K05414]
- IFN-ALPHA-1 (100157352): interferon-alpha-1 precursor [K05414]
- IFNB1 (445459): interferon beta precursor [K05415]
- IFNAR1 (396658): interferon alpha/beta receptor 1 precursor [K05130]
- IFNAR2 (100533555): interferon alpha/beta receptor 2 [K05131]
- JAK1 (397202): tyrosine-protein kinase JAK1 [K11217; EC 2.7.10.2]
- TYK2 (397363): non-receptor tyrosine-protein kinase TYK2 [K11219; EC 2.7.10.2]
- STAT1 (396655): signal transducer and activator of transcription 1 [K11220]
- STAT2 (396923): signal transducer and activator of transcription 2 [K11221]
- IRF9 (780415): interferon regulatory factor 9 [K04693]
- EIF2AK2 (397588): interferon-induced, double-stranded RNA-activated protein kinase [K16195; EC 2.7.11.1]
- OAS1 (397570): LOW QUALITY PROTEIN: 2'-5'-oligoadenylate synthase 1 [K14216; EC 2.7.7.84]
- OAS2 (595128): 2'-5'-oligoadenylate synthase 2 [K14216; EC 2.7.7.84]
- CXCL10 (494019): C-X-C motif chemokine 10 precursor [K12671]
- ISG15 (100145895): ubiquitin-like protein ISG15 [K12159]
- FAS (396826): tumor necrosis factor receptor superfamily member 6 precursor [K04390]
- FADD (595129): FAS-associated death domain protein [K02373]
- CASP8 (595105): caspase-8 [K04398; EC 3.4.22.61]
- BID (594852): BH3-interacting domain death agonist [K04726]
- BCL2L11 (396632): bcl-2-like protein 11 isoform 2 [K16341]
- BCL2 (100049703): apoptosis regulator Bcl-2 isoform X1 [K02161]
- BAX (396633): apoptosis regulator BAX isoform X1 [K02159]
- BAK1 (397543): bcl-2 homologous antagonist/killer isoform X2 [K14021]
- CYCS (100170131): cytochrome c [K08738]
- 100522842: cytochrome c [K08738]
- 100519295: cytochrome c [K08738]
- 100621347: cytochrome c [K08738]
- APAF1 (100513283): apoptotic protease-activating factor 1 isoform X1 [K02084]
- CASP9 (100518913): caspase-9 isoform X1 [K04399; EC 3.4.22.62]
- CASP3 (397244): caspase-3 [K02187; EC 3.4.22.56]
- 110261595: T cell receptor alpha chain V region [K10784]
- 100620407: T cell receptor alpha chain V region [K10784]
- 100626606: T cell receptor alpha chain V region [K10784]
- 110255290: T cell receptor alpha chain V region [K10784]
- 100621559: T-cell receptor beta chain V region [K10785]
- 110257615: T-cell receptor beta chain V region [K10785]
- CD3E (397455): T-cell surface glycoprotein CD3 epsilon chain precursor [K06451]
- CD3G (494013): T-cell surface glycoprotein CD3 gamma chain precursor [K06452]
- CD3D (396661): T-cell surface glycoprotein CD3 delta chain precursor [K06450]
- CD247 (397302): T-cell surface glycoprotein CD3 zeta chain precursor [K06453]
- PSMC2 (100514865): 26S protease regulatory subunit 7 [K03061]
- PSMC1 (100155274): 26S protease regulatory subunit 4 [K03062]
- PSMC4 (110260986): 26S protease regulatory subunit 6B [K03063]
- PSMC6 (100154148): 26S protease regulatory subunit 10B [K03064]
- PSMC3 (100512454): 26S protease regulatory subunit 6A isoform X1 [K03065]
- PSMC5 (397043): 26S protease regulatory subunit 8 [K03066]
- PSMD2 (100627568): 26S proteasome non-ATPase regulatory subunit 2 [K03028]
- PSMD1 (100153828): 26S proteasome non-ATPase regulatory subunit 1 [K03032]
- PSMD3 (100512253): 26S proteasome non-ATPase regulatory subunit 3 [K03033]
- PSMD12 (100524394): 26S proteasome non-ATPase regulatory subunit 12 [K03035]
- PSMD11 (100523278): LOW QUALITY PROTEIN: 26S proteasome non-ATPase regulatory subunit 11 [K03036]
- PSMD6 (100519870): 26S proteasome non-ATPase regulatory subunit 6 [K03037]
- PSMD7 (100626274): 26S proteasome non-ATPase regulatory subunit 7 [K03038]
- PSMD13 (100517815): 26S proteasome non-ATPase regulatory subunit 13 [K03039]
- PSMD4 (733583): 26S proteasome non-ATPase regulatory subunit 4 [K03029]
- PSMD14 (100156327): 26S proteasome non-ATPase regulatory subunit 14 [K03030]
- PSMD8 (100515483): 26S proteasome non-ATPase regulatory subunit 8 [K03031]
- 102157770: proteasomal ubiquitin receptor ADRM1 [K06691]
- ADRM1 (110257483): proteasomal ubiquitin receptor ADRM1 isoform X1 [K06691]
- SEM1 (100155621): 26S proteasome complex subunit SEM1 [K10881]
- TAP1 (733649): antigen peptide transporter 1 [K05653; EC 7.4.2.14]
- TAP2 (733650): antigen peptide transporter 2 [K05654; EC 7.4.2.14]
- TAPBP (100155428): tapasin [K08058]
- PDIA3 (100156204): protein disulfide-isomerase A3 precursor [K08056; EC 5.3.4.1]
- CALR (100381266): calreticulin precursor [K08057]
- SLA-7 (396650): MHC class I antigen 7 precursor [K06751]
- SLA-2 (100135031): MHC class I antigen 2 precursor [K06751]
- SLA-3 (100037288): MHC class I antigen 3 precursor [K06751]
- SLA-1B (100037293): MHC class I antigen 1 isoform X2 [K06751]
- SLA-5B (100135029): MHC class I antigen 5 precursor [K06751]
- SLA-8 (100135036): MHC class I antigen 8 precursor [K06751]
- SLA-6 (100135037): MHC class I antigen 6 precursor [K06751]
- B2M (397033): beta-2-microglobulin precursor [K08055]
- B2M (110255236): beta-2-microglobulin [K08055]
- SNW1 (100623576): SNW domain-containing protein 1 [K06063]
- SIN3A (100621221): paired amphipathic helix protein Sin3a [K11644]
- HDAC2 (100156170): histone deacetylase 2 [K06067; EC 3.5.1.98]
- HDAC1 (100622482): histone deacetylase 1 [K06067; EC 3.5.1.98]
- NCOR2 (733643): nuclear receptor corepressor 2 [K06065]
- SAP30L (100525720): histone deacetylase complex subunit SAP30L [K19202]
- SAP30 (100620430): histone deacetylase complex subunit SAP30 isoform X1 [K19202]
- CIRSR (100511415): corepressor interacting with RBPJ 1 [K06066]
- RBPJ (100518262): recombining binding protein suppressor of hairless isoform X4 [K06053]
- RBPJL (102163140): recombining binding protein suppressor of hairless-like protein [K06053]
- HES1 (100499567): transcription factor HES-1 [K06054]
- FCER2 (100037942): low affinity immunoglobulin epsilon Fc receptor [K06468]
- RUNX3 (100622884): runt-related transcription factor 3 isoform X1 [K09279]
- MYC (448810): myc proto-oncogene protein [K04377]
- USP7 (100190899): ubiquitin carboxyl-terminal hydrolase 7 [K11838; EC 3.4.19.12]
- MDM2 (100125959): E3 ubiquitin-protein ligase Mdm2 [K06643; EC 2.3.2.27]
- TP53 (397276): cellular tumor antigen p53 [K04451]
- CDKN1A (100152215): LOW QUALITY PROTEIN: cyclin-dependent kinase inhibitor 1 [K06625]
- GADD45G (100152997): growth arrest and DNA damage-inducible protein GADD45 gamma [K04402]
- GADD45A (733669): growth arrest and DNA damage-inducible protein GADD45 alpha [K04402]
- GADD45B (100621090): growth arrest and DNA damage-inducible protein GADD45 beta [K04402]
- DDB2 (100513197): DNA damage-binding protein 2 isoform X2 [K10140]
- POLK (100518650): LOW QUALITY PROTEIN: DNA polymerase kappa [K03511; EC 2.7.7.7]
- TRAF5 (396616): TNF receptor-associated factor 5 isoform X2 [K09849]
- PIK3CD (100518131): phosphatidylinositol 4,5-bisphosphate 3-kinase catalytic subunit delta isoform isoform X1 [K00922; EC 2.7.1.153]
- PIK3CA (100621789): phosphatidylinositol 4,5-bisphosphate 3-kinase catalytic subunit alpha isoform [K00922; EC 2.7.1.153]
- PIK3CB (100622559): phosphatidylinositol 4,5-bisphosphate 3-kinase catalytic subunit beta isoform isoform X1 [K00922; EC 2.7.1.153]
- PIK3R3 (100511937): phosphatidylinositol 3-kinase regulatory subunit gamma isoform X1 [K02649]
- PIK3R2 (100739510): phosphatidylinositol 3-kinase regulatory subunit beta [K02649]
- PIK3R1 (100623707): phosphatidylinositol 3-kinase regulatory subunit alpha isoform X2 [K02649]
- AKT1 (100126861): RAC-alpha serine/threonine-protein kinase [K04456; EC 2.7.11.1]
- AKT3 (100513811): RAC-gamma serine/threonine-protein kinase [K04456; EC 2.7.11.1]
- AKT2 (100127478): RAC-beta serine/threonine-protein kinase [K04456; EC 2.7.11.1]
- MAP3K14 (100520402): mitogen-activated protein kinase kinase kinase 14 [K04466; EC 2.7.11.25]
- RELB (100622609): transcription factor RelB isoform X1 [K09253]
- NFKB2 (100153829): nuclear factor NF-kappa-B p100 subunit isoform X1 [K04469]
- TRADD (100620340): tumor necrosis factor receptor type 1-associated DEATH domain protein [K03171]
- NFKBIB (100621111): NF-kappa-B inhibitor beta [K02581]
- NFKBIE (100153486): LOW QUALITY PROTEIN: NF-kappa-B inhibitor epsilon [K05872]
- MAP2K4 (100520100): dual specificity mitogen-activated protein kinase kinase 4 isoform X2 [K04430; EC 2.7.12.2]
- MAP2K7 (100520418): dual specificity mitogen-activated protein kinase kinase 7 isoform X5 [K04431; EC 2.7.12.2]
- MAPK8 (396610): mitogen-activated protein kinase 8 isoform X1 [K04440; EC 2.7.11.24]
- MAPK10 (100521736): mitogen-activated protein kinase 10 isoform X3 [K04440; EC 2.7.11.24]
- MAPK9 (396609): mitogen-activated protein kinase 9 isoform X4 [K04440; EC 2.7.11.24]
- TRAF2 (100513840): TNF receptor-associated factor 2 [K03173; EC 2.3.2.27]
- RIPK1 (100524751): receptor-interacting serine/threonine-protein kinase 1 isoform X1 [K02861; EC 2.7.11.1]
- MAP2K3 (110256149): dual specificity mitogen-activated protein kinase kinase 3 isoform X1 [K04432; EC 2.7.12.2]
- MAP2K6 (100625946): dual specificity mitogen-activated protein kinase kinase 6 isoform X1 [K04433; EC 2.7.12.2]
- MAPK12 (574062): mitogen-activated protein kinase 12 [K04441; EC 2.7.11.24]
- MAPK14 (100156630): mitogen-activated protein kinase 14 isoform X1 [K04441; EC 2.7.11.24]
- MAPK13 (100155841): mitogen-activated protein kinase 13 isoform X1 [K04441; EC 2.7.11.24]
- MAPK11 (110260605): mitogen-activated protein kinase 11 isoform X1 [K04441; EC 2.7.11.24]
- JUN (396913): transcription factor AP-1 [K04448]
- ENTPD1 (397298): ectonucleoside triphosphate diphosphohydrolase 1 [K01510; EC 3.6.1.5]
- ENTPD8 (100516719): ectonucleoside triphosphate diphosphohydrolase 8 [K01510; EC 3.6.1.5]
- ENTPD3 (100623360): ectonucleoside triphosphate diphosphohydrolase 3 [K01510; EC 3.6.1.5]
- CD40 (397395): tumor necrosis factor receptor superfamily member 5 precursor [K03160]
- CD44 (100525150): CD44 antigen isoform X9 [K06256]
- ITGAL (733681): integrin alpha-L precursor [K05718]
- CD58 (396702): lymphocyte function-associated antigen 3 precursor [K06492]
- ICAM1 (396750): intercellular adhesion molecule 1 precursor [K06490]
- VIM (100522394): vimentin isoform X1 [K07606]
- TNFAIP3 (100622156): tumor necrosis factor alpha-induced protein 3 [K11859; EC 3.4.19.12]
- JAK3 (100518649): tyrosine-protein kinase JAK3 isoform X1 [K11218; EC 2.7.10.2]
- STAT3 (733648): signal transducer and activator of transcription 3 [K04692]
- LYN (100152890): tyrosine-protein kinase Lyn isoform X1 [K05854; EC 2.7.10.2]
- SYK (100125540): tyrosine-protein kinase SYK [K05855; EC 2.7.10.2]
- NEDD4 (100514504): E3 ubiquitin-protein ligase NEDD4 isoform X1 [K10591; EC 2.3.2.26]
- RAC1 (100627149): ras-related C3 botulinum toxin substrate 1 [K04392]
- 396781: IgG heavy chain precursor [K06856]
- 100038328: immunoglobulin heavy variable 3-23 [K06856]
- BTK (100627308): tyrosine-protein kinase BTK [K07370; EC 2.7.10.2]
- BLNK (100152350): B-cell linker protein [K07371]
- PLCG2 (100518663): 1-phosphatidylinositol 4,5-bisphosphate phosphodiesterase gamma-2 isoform X1 [K05859; EC 3.1.4.11]
- SKP2 (100329128): S-phase kinase-associated protein 2 [K03875]
- CDKN1B (397584): cyclin-dependent kinase inhibitor 1B [K06624]
- CCND1 (100738589): G1/S-specific cyclin-D1 [K04503]
- CCND2 (397162): G1/S-specific cyclin-D2 [K10151]
- CCND3 (780426): G1/S-specific cyclin-D3 [K10152]
- CDK4 (100144492): cyclin-dependent kinase 4 [K02089; EC 2.7.11.22]
- CCNA2 (100415929): cyclin-A2 [K06627]
- CCNA1 (100156017): cyclin-A1 [K06627]
- CCNE2 (100512048): G1/S-specific cyclin-E2 [K06626]
- CCNE1 (100523248): G1/S-specific cyclin-E1 [K06626]
- CDK2 (100154715): cyclin-dependent kinase 2 [K02206; EC 2.7.11.22]
- RB1 (100151828): retinoblastoma-associated protein [K06618]
- E2F1 (100153846): transcription factor E2F1 [K17454]
- E2F2 (110261113): transcription factor E2F2 [K09389]
- E2F3 (100154407): transcription factor E2F3 isoform X1 [K06620]

## Compounds on the reference map, across all species
Calcium cation; D-myo-Inositol 1,4,5-trisphosphate; Phosphatidylinositol-3,4,5-trisphosphate

## Related pathways
- Proteasome; MAPK signaling pathway; Calcium signaling pathway; NF-kappa B signaling pathway; Cell cycle; p53 signaling pathway; Apoptosis; Antigen processing and presentation; Toll-like receptor signaling pathway; RIG-I-like receptor signaling pathway; JAK-STAT signaling pathway; B cell receptor signaling pathway

## References
- Young LS and Rickinson AB. Epstein-Barr virus: 40 years on. Nat Rev Cancer 4:757-68 (2004) doi:10.1038/nrc1452
- Saha A and Robertson ES. Epstein-Barr virus-associated B-cell lymphomas: pathogenesis and clinical outcomes. Clin Cancer Res 17:3056-63 (2011) doi:10.1158/1078-0432.CCR-10-2578
- Ning S. Innate immune modulation in EBV infection. Herpesviridae 2:1 (2011) doi:10.1186/2042-4280-2-1
- Stanfield BA and Luftig MA. Recent advances in understanding Epstein-Barr virus. F1000Res 6:386 (2017) doi:10.12688/f1000research.10591.1
- van Gent M et al. Epstein-Barr virus large tegument protein BPLF1 contributes to innate immune evasion through interference with toll-like receptor signaling. PLoS Pathog 10:e1003960 (2014) doi:10.1371/journal.ppat.1003960
- Rajsbaum R and Garcia-Sastre A. Viral evasion mechanisms of early antiviral responses involving regulation of ubiquitin pathways. Trends Microbiol 21:421-9 (2013) doi:10.1016/j.tim.2013.06.006
- Hoffmann HH et al. Interferons and viruses: an evolutionary arms race of molecular interactions. Trends Immunol 36:124-38 (2015) doi:10.1016/j.it.2015.01.004
- Spender LC and Inman GJ. Inhibition of germinal centre apoptotic programmes by epstein-barr virus. Adv Hematol 2011:829525 (2011) doi:10.1155/2011/829525
- Fu Q et al. Epstein-Barr virus interactions with the Bcl-2 protein family and apoptosis in human tumor cells. J Zhejiang Univ Sci B 14:8-24 (2013) doi:10.1631/jzus.B1200189
- Wang Y et al. The regulatory role of protein phosphorylation in human gammaherpesvirus associated cancers. Virol Sin 32:357-368 (2017) doi:10.1007/s12250-017-4081-9
- Melchjorsen J. Learning from the messengers: innate sensing of viruses and cytokine regulation of immunity - clues for treatments and vaccines. Viruses 5:470-527 (2013) doi:10.3390/v5020470
- Hansen TH and Bouvier M. MHC class I antigen presentation: learning from viral evasion strategies. Nat Rev Immunol 9:503-13 (2009) doi:10.1038/nri2575
- Ressing ME et al. Epstein-Barr virus evasion of CD8(+) and CD4(+) T cell immunity via concerted actions of multiple gene products. Semin Cancer Biol 18:397-408 (2008) doi:10.1016/j.semcancer.2008.10.008
- Horst D et al. Viral evasion of T cell immunity: ancient mechanisms offering new applications. Curr Opin Immunol 23:96-103 (2011) doi:10.1016/j.coi.2010.11.005
- Ghosh Roy S et al. Epigenetic Impact on EBV Associated B-Cell Lymphomagenesis. Biomolecules 6:E46 (2016) doi:10.3390/biom6040046
- Dawson CW et al. The role of the EBV-encoded latent membrane proteins LMP1 and LMP2 in the pathogenesis of nasopharyngeal carcinoma (NPC). Semin Cancer Biol 22:144-53 (2012) doi:10.1016/j.semcancer.2012.01.004
- Cai Q et al. Epstein-Barr virus-positive T/NK-cell lymphoproliferative disorders. Exp Mol Med 47:e133 (2015) doi:10.1038/emm.2014.105
- Zheng H et al. Role of Epstein-Barr virus encoded latent membrane protein 1 in the carcinogenesis of nasopharyngeal carcinoma. Cell Mol Immunol 4:185-96 (2007)
- Ersing I et al. NF-kappaB and IRF7 pathway activation by Epstein-Barr virus Latent Membrane Protein 1. Viruses 5:1587-606 (2013) doi:10.3390/v5061587
- Wang LW et al. Epstein-Barr Virus LMP1-Mediated Oncogenicity. J Virol 91:e01718-16 (2017) doi:10.1128/JVI.01718-16
- Mori N et al. Repression of Smad-dependent transforming growth factor-beta signaling by Epstein-Barr virus latent membrane protein 1 through nuclear factor-kappaB. Int J Cancer 105:661-8 (2003) doi:10.1002/ijc.11146
- Edwards RH et al. Changes in expression induced by Epstein-Barr Virus LMP1-CTAR1: potential role of bcl3. MBio 6:e00441-15 (2015) doi:10.1128/mBio.00441-15
- Thorley-Lawson DA. Epstein-Barr virus: exploiting the immune system. Nat Rev Immunol 1:75-82 (2001) doi:10.1038/35095584
- Eliopoulos AG and Young LS. LMP1 structure and signal transduction. Semin Cancer Biol 11:435-44 (2001) doi:10.1006/scbi.2001.0410
- Holowaty MN et al. Protein interaction domains of the ubiquitin-specific protease, USP7/HAUSP. J Biol Chem 278:47753-61 (2003) doi:10.1074/jbc.M307200200
- Kang H et al. Emerging biomarkers in head and neck cancer in the era of genomics. Nat Rev Clin Oncol 12:11-26 (2015) doi:10.1038/nrclinonc.2014.192
- Tornesello ML et al. Human Oncoviruses and p53 Tumor Suppressor Pathway Deregulation at the Origin of Human Cancers. Cancers (Basel) 10:E213 (2018) doi:10.3390/cancers10070213
- Sato Y et al. Degradation of phosphorylated p53 by viral protein-ECS E3 ligase complex. PLoS Pathog 5:e1000530 (2009) doi:10.1371/journal.ppat.1000530
- Saha A et al. Epstein-Barr virus nuclear antigen 3C augments Mdm2-mediated p53 ubiquitination and degradation by deubiquitinating Mdm2. J Virol 83:4652-69 (2009) doi:10.1128/JVI.02408-08
- Yi F et al. Epstein-Barr virus nuclear antigen 3C targets p53 and modulates its transcriptional and apoptotic activities. Virology 388:236-47 (2009) doi:10.1016/j.virol.2009.03.027
- Kumar P et al. Deregulation of the cell cycle machinery by Epstein-Barr virus nuclear antigen 3C. Future Virol 4:79-91 (2009) doi:10.2217/17460794.4.1.79
- Longnecker R. Epstein-Barr virus latency: LMP2, a regulator or means for Epstein-Barr virus persistence? Adv Cancer Res 79:175-200 (2000) doi:10.1016/s0065-230x(00)79006-3
- El-Sharkawy A et al. Epstein-Barr Virus-Associated Malignancies: Roles of Viral Oncoproteins in Carcinogenesis. Front Oncol 8:265 (2018) doi:10.3389/fonc.2018.00265
- Dolcetti R and Masucci MG. Epstein-Barr virus: induction and control of cell transformation. J Cell Physiol 196:207-18 (2003) doi:10.1002/jcp.10263
- Saha A et al. Epstein-Barr virus nuclear antigen 3C facilitates G1-S transition by stabilizing and enhancing the function of cyclin D1. PLoS Pathog 7:e1001275 (2011) doi:10.1371/journal.ppat.1001275
